Carnitine metabolism in Vreelandella maris

Class: Amine and polyamine metabolism. Proteins placed by automatic annotation (unreviewed entries).

Member: carnitine 3-dehydrogenase (EC 1.1.1.108). Genes: HUO07_14540 (A0A7Y6REM4)
  carnitine + NAD(+) = 3-dehydrocarnitine + NADH + H(+) [RHEA:19265]
